Porphyrin and chlorophyll metabolism in Mycobacterium heraklionense
Subsystem of 512402.5 (emmamglass/ProbioticsAndWomensHealth), a genome-scale metabolic model of Mycobacterium heraklionense. It holds 50 reactions and 65 genes.
The model file names no subsystems; reactions are grouped by the subsystem or pathway that their identifiers have in BiGG, VMH, KEGG or MetaCyc, so a group may be only a fragment of its pathway.
The model names genes by KEGG entries, such as pth:PTH_0951. These are probably homologs, not this organism's own genes.

- S-Adenosyl-L-methionine + Cobalt-precorrin 5B <=> S-Adenosyl-homocysteine + Cobalt-precorrin 6 + H+ in the cytosol. S-Adenosyl-L-Methionine:Cobalt-Precorrin-5B (C1)-Methyltransferase (EC 2.1.1.195), encoded by pth:PTH_0951 or fpa:FPR_29210.
- Precorrin 5 + H2O + S-Adenosyl-L-methionine <=> Precorrin 6A + S-Adenosyl-homocysteine + Acetate + 2 H+ in the cytosol. Precorrin 5 <=> Precorrin 6X (EC 2.1.1.152), encoded by mjd:JDM601_3179 or mbry:B1812_16085.
- UroporphyrinogenIII + 2 S-Adenosyl-L-methionine <=> 2 S-Adenosyl-homocysteine + H+ + Precorrin 2 in the cytosol. Uroporphyrinogen Methyltransferase (EC 2.1.1.107), encoded by mter:4434518_02520 or metx:A3862_19300 or mhib:MHIB_40310 or bsau:DWV08_06850.
- Precorrin 6B + 2 S-Adenosyl-L-methionine <=> Precorrin 8 + CO2 + 2 S-Adenosyl-homocysteine + 2 H+ in the cytosol. S-Adenosyl-L-Methionine:1-Precorrin-6Y C5,15-Methyltransferase (C-12-Decarboxylating) (EC 2.1.1.132), encoded by gob:Gobs_0563 or mter:4434518_03152.
- Precorrin 3B + S-Adenosyl-L-methionine <=> Precorrin 4 + S-Adenosyl-homocysteine + 2 H+ in the cytosol. S-Adenosyl-L-methionine:precorrin-3B C17-methyltransferase (EC 2.1.1.131), encoded by mmin:MMIN_08480.
- Cobalt-precorrin 3 + S-Adenosyl-L-methionine <=> Cobalt-precorrin 4 + S-Adenosyl-homocysteine + H+ in the cytosol. precorrin-3B C17-methyltransferase (EC 2.1.1.131), encoded by mmin:MMIN_08480.
- S-Adenosyl-L-methionine + Precorrin 2 <=> Precorrin 3A + S-Adenosyl-homocysteine + H+ in the cytosol. S-Adenosyl-L-methionine:precorrin-4 C20-methyltransferase (EC 2.1.1.130), encoded by mmin:MMIN_08480.
- Cobalt-precorrin 2 + S-Adenosyl-L-methionine <=> Cobalt-factor III + S-Adenosyl-homocysteine + H+ in the cytosol. S-adenosyl-L-methionine:cobalt-factor-II C20-methyltransferase (EC 2.1.1.151), encoded by mmin:MMIN_08480.
- S-Adenosyl-L-methionine + H+ + Mg-protoporphyrin IX <=> Mg-Protoporphyrin IX 13-monomethyl ester + S-Adenosyl-homocysteine in the cytosol. Magnesium Protoporphyrin Ix Methyltransferase (EC 2.1.1.11), encoded by rot:FIV09_18175.
- S-Adenosyl-L-methionine + Precorrin 4 <=> Precorrin 5 + S-Adenosyl-homocysteine + H+ in the cytosol. S-adenosyl-L-methionine:precorrin-4 C11 methyltransferase (EC 2.1.1.133), encoded by mmin:MMIN_08490.
- S-Adenosyl-L-methionine + Cobalt-precorrin 4 <=> Cobalt-precorrin 5 + S-Adenosyl-homocysteine in the cytosol. Precorrin-4 C11-Methyltransferase (EC 2.1.1.133), encoded by mmin:MMIN_08490.
- NADH + O2 + 2 H+ + Precorrin 3A <=> H2O + NAD + Precorrin 3B in the cytosol. precorrin-3A,NADH:oxygen oxidoreductase (20-hydroxylating) (EC 1.14.13.83), encoded by mjd:JDM601_3162.
- Precorrin 8 + 3 H+ <=> Hydrogenobyrinate in the cytosol. Precorrin 8X 11,12-methylmutase (EC 5.4.1.2, 5.4.99.61), encoded by nsp:BMF81_01282 or mter:4434518_03149.
- 2 H2O + 2 ATP + 2 L-Glutamine + Hydrogenobyrinate <=> 2 ADP + 2 Phosphate + 2 L-Glutamate + 2 H+ + Hydrogenobyrinate diamide in the cytosol. rxn06887 (EC 6.3.5.9), encoded by mmin:MMIN_08540.
- Adenosyl cobyrinate diamide + 4 H2O + 4 ATP + 4 L-Glutamine <=> Adenosylcobyric acid + 4 ADP + 4 Phosphate + 4 L-Glutamate + 4 H+ in the cytosol. adenosylcobyric acid synthase (glutamine-hydrolysing) (EC 6.3.5.10), encoded by mmin:MMIN_08610 or aey:CDG81_07335.
- 2 H2O + 2 ATP + 2 L-Glutamine + Cobyrinate <=> 2 ADP + 2 Phosphate + 2 L-Glutamate + 2 H+ + Cob(II)yrinate diamide in the cytosol. Cobyrinate:L-Glutamine Amido-Ligase (Adp-Forming) (EC 6.3.5.11), encoded by mmin:MMIN_08540.
- Co2+ + Hydrogenobyrinate diamide + H2O + ATP <=> Cob(II)yrinate diamide + ADP + Phosphate + 5 H+ in the cytosol. Hydrogenobyrinic-Acid-A,C-Diamide:Cobalt Cobalt-Ligase (Adp-Forming) (EC 6.6.1.2), encoded by mmin:MMIN_08630.
- (R)-1-Aminopropan-2-yl phosphate + Adenosylcobyric acid + ATP <=> Adenosyl cobinamide phosphate + ADP + Phosphate + H+ in the cytosol. Adenosylcobinamide-Phosphate Synthase (EC 6.3.1.10), encoded by mmin:MMIN_08550.
- GTP + Adenosyl cobinamide <=> GDP + H+ + Adenosyl cobinamide phosphate in the cytosol. rxn04413 (EC 2.7.1.156), encoded by adg:Adeg_1704 or mmin:MMIN_21480.
- GTP + Adenosyl cobinamide phosphate <=> Adenosylcobinamide-GDP + PPi in the cytosol. Adenosyl cobinamide phosphate guanyltransferase (EC 2.7.7.62), encoded by adg:Adeg_1704 or mmin:MMIN_21480.
- alpha-Ribazole + Adenosylcobinamide-GDP <=> H+ + GMP + Calomide in the cytosol. Cobs (EC 2.7.8.26), encoded by mmin:MMIN_33060.
- Cbl + ATP <=> Calomide + Triphosphate in the cytosol. Atp:Cob(I)Alamin Co-Beta-Adenosyltransferase (EC 2.5.1.17), encoded by mjd:JDM601_1312 or mmin:MMIN_08530.
- Cobinamide + ATP <=> Triphosphate + Adenosyl cobinamide in the cytosol. ATP:cobinamide Cobeta-adenosyltransferase (EC 2.5.1.17), encoded by mjd:JDM601_1312 or mmin:MMIN_08530.
- Cob(I)yrinate diamide + ATP <=> Adenosyl cobyrinate diamide + Triphosphate in the cytosol. ATP:cob(I)yrinic acid-a,c-diamide Cobeta-adenosyltransferase (EC 2.5.1.17), encoded by mjd:JDM601_1312 or mmin:MMIN_08530.
- 1-Aminopropan-2-ol + ATP + Adenosylcobyric acid <=> Adenosyl cobinamide + ADP + Phosphate + H+ in the cytosol. adenosylcobyric acid:(R)-1-aminopropan-2-ol ligase (ADP-forming) (EC 6.3.1.10), encoded by mmin:MMIN_08550.
- Adenosyl cobinamide + ATP <=> Adenosyl cobinamide phosphate + ADP + H+ in the cytosol. Adenosyl cobinamide kinase (EC 2.7.1.156), encoded by adg:Adeg_1704 or mmin:MMIN_21480.
- Precorrin 2 + NAD <=> Sirohydrochlorin + NADH + 2 H+ in the cytosol. S-Adenosyl-L-methionine:uroporphyrin-III C-methyltransferase (EC 1.3.1.76), encoded by mter:4434518_02520 or metx:A3862_19300 or bsau:DWV08_06850.
- Sirohydrochlorin + Fe2+ <=> Siroheme + 2 H+ in the cytosol. Sirohydrochlorin Ferrochelatase (EC 4.99.1.4), encoded by mter:4434518_02520 or metx:A3862_19300 or bsau:DWV08_06850.
- Co2+ + Sirohydrochlorin <=> 2 H+ + Cobalt-precorrin 2 in the cytosol. Anaerobic Cobalt Chelatase (EC 4.99.1.3), encoded by kal:KALB_1452 or tdf:H9L22_02770.
- NADP + Precorrin 6B <=> Precorrin 6A + NADPH + H+ in the cytosol. precorrin-6Y:NADP+ oxidoreductase (EC 1.3.1.54), encoded by mmin:MMIN_08600.
- NADPH + 2 H+ + Cobalt-precorrin 6 <=> Cobalt-precorrin 6B + NADP in the cytosol. precorrin-6A reductase (EC 1.3.1.54), encoded by mmin:MMIN_08600.
- O2 + 4 H+ + 4 Fe2+ <=> 4 fe3 + 2 H2O in the cytosol. Ferroxidase, Iron Ii:Oxygen Oxidoreductase (EC 1.16.3.1), encoded by mhib:MHIB_34690 or mjd:JDM601_1967.
- Cobalt-precorrin 8 <=> Cobyrinate + H+ in the cytosol. precorrin-8X methylmutase (EC 5.4.1.2, 5.4.99.60), encoded by nsp:BMF81_01282 or mter:4434518_03149.
- Dimethylbenzimidazole + Nicotinate ribonucleotide <=> alpha-Ribazole 5'-phosphate + H+ + Niacin in the cytosol. CobT (EC 2.4.2.21), encoded by mhib:MHIB_11400 or bpl:BURPS1106A_1037 or bpsa:BBU_1201.
- H2O + alpha-Ribazole 5'-phosphate => alpha-Ribazole + Phosphate in the cytosol. alpha-ribazole 5-phosphate phosphatase (EC 3.1.3.73), encoded by mid:MIP_07095 or mchi:AN480_24395 or tsm:ASU32_15100 or mir:OCQ_47910 or mmin:MMIN_32670.
- L-Glutamate1-semialdehyde <=> 5-Aminolevulinate in the cytosol. (S)-4-Amino-5-oxopentanoate 4,5-aminomutase (EC 5.4.3.8), encoded by kal:KALB_8419 or apre:CNX65_15855 or mmin:MMIN_22340 or mshg:MSG_04342 or nah:F5544_08375.
- 2 5-Aminolevulinate => Porphobilinogen + 2 H2O + H+ in the cytosol. 5-Aminolevulinate hydro-lyase(adding 5-aminolevulinate and (EC 4.2.1.24), encoded by mhib:MHIB_40320.
- H2O + 4 Porphobilinogen => Hydroxymethylbilane + 4 NH3 in the cytosol. (4-[2-carboxyethyl]-3-[carboxymethyl]pyrrol-2-yl)methyltransferase (hydrolysing) (EC 2.5.1.61, 4.3.1.8), encoded by mhib:MHIB_40300.
- Hydroxymethylbilane <=> H2O + UroporphyrinogenIII in the cytosol. Hydroxymethylbilane hydro-lyase(cyclizing) (EC 4.2.1.75), encoded by eda:GWR55_09370 or mhib:MHIB_40310 or mmin:MMIN_19730 or ial:IALB_0540.
- 4 H+ + UroporphyrinogenIII => CoproporphyrinogenIII + 4 CO2 in the cytosol. Uroporphyrinogen Iii Decarboxylase (EC 4.1.1.37), encoded by mhib:MHIB_18740.
- 2 S-Adenosyl-L-methionine + CoproporphyrinogenIII <=> 2 CO2 + 2 L-Methionine + ProtoporphyrinogenIX + 2 5'-Deoxyadenosine in the cytosol. Coproporphyrinogen-Iii:S-Adenosyl-L-Methionine Oxidoreductase(Decarboxylating) (EC 1.3.98.3, 1.3.99.22), encoded by csr:Cspa_c34350 or sti:Sthe_2394.
- 2 ProtoporphyrinogenIX + 3 O2 <=> 6 H2O + 2 Protoporphyrin in the cytosol. Protoporphyrinogen Oxidase (Ppox) (EC 1.3.3.4), encoded by mmin:MMIN_01290 or mter:4434518_01694.
- Protoporphyrin + Fe2+ <=> Heme + 2 H+ in the cytosol. FCLT (EC 4.99.1.1), encoded by pra:PALO_09020 or mmin:MMIN_38300.
- H2O + Heme + Farnesyldiphosphate <=> hemeO + PPi + H+ in the cytosol. Heme O Biosynthesis (EC 2.5.1.-), encoded by mmin:MMIN_38670.
- Mg + H2O + ATP + Protoporphyrin <=> Mg-protoporphyrin IX + ADP + Phosphate + 3 H+ in the cytosol. Magnesium-protoporphyrin IX chelatase (EC 6.6.1.1), encoded by mhib:MHIB_04070 or mka:MK0192 or mtuh:I917_06755 or mjd:JDM601_3167 or synk:KR100_02360.
- Divinylprotochlorophyllide + NADPH + H+ <=> Protochlorophyllide + NADP in the cytosol. chlorophyllide-a:NADP+ oxidoreductase (EC 1.3.1.75), encoded by erk:CD351_15145.
- Chlorophyllide + NADP <=> Protochlorophyllide + NADPH + H+ in the cytosol. Chlorophyllide-a:NADP+ 7,8-oxidoreductase (EC 1.3.1.33), encoded by cgc:Cyagr_2400 or cyi:CBM981_2422.
- Chlorophyllide + NADP <=> Divinyl chlorophyllide a + NADPH + H+ in the cytosol. 4VCR (EC 1.3.1.75), encoded by erk:CD351_15145.
- NADPH + H+ + Divinylprotochlorophyllide <=> NADP + Divinyl chlorophyllide a in the cytosol. RXN-5285 (EC 1.3.1.33), encoded by cgc:Cyagr_2400 or cyi:CBM981_2422.
- UroporphyrinogenI + 4 H+ => CoproporphyrinogenI + 4 CO2 in the cytosol. RXN-10642 (EC 4.1.1.37), encoded by mhib:MHIB_18740.